Organism: Magnolia biondii
Source: MapMan bin assignment (PLAZA 5.0)

Genes assigned to this bin (2):
- MBI18_g01867_MAGBIO
- MBI11_g24566_MAGBIO

MapMan bin: Protein biosynthesis > aminoacyl-tRNA synthetase activities > valine-tRNA ligase
Identifier: 17.2.22
Parent bin: Protein biosynthesis > aminoacyl-tRNA synthetase activities
